One subsystem of AGORA2 Kallipyga massiliensis ph2, a genome-scale metabolic model of Kallipyga massiliensis ph2, version 2.01: 3 reactions and 2 genes.
Reactions are grouped by the subsystem they have in other AGORA2 strains.

1. Dimethylallyltranstransferase, EC 2.5.1.1
   Dimethylallyl diphosphate + Isopentenyl diphosphate => Geranyl diphosphate + Diphosphate  (cytoplasm)
   Genes: unknown genes and g.206992.CDS.1483 and unknown gene
   Rhea 22411; KEGG R01658; MetaNetX MNXR97512

2. Geranyltranstransferase, EC 2.5.1.10
   Geranyl diphosphate + Isopentenyl diphosphate => Farnesyl diphosphate + Diphosphate  (cytoplasm)
   Genes: unknown genes and g.206992.CDS.1483
   Rhea 19364; KEGG R02003; MetaNetX MNXR99634

3. Farnesyltranstransferase, EC 2.5.1.29
   Farnesyl diphosphate + Isopentenyl diphosphate => 2-trans,6-trans,10-trans-geranylgeranyl diphosphate(3-) + Diphosphate  (cytoplasm)
   Genes: g.206992.CDS.910
   MetaNetX MNXR55435

Genes: g.206992.CDS.1483, g.206992.CDS.910

Subsystem: Cholesterol metabolism